Fatty Acid Degradation in Insolitispirillum peregrinum DSM 11589
Subsystem of EMBL GEMs Insolitispirillum peregrinum DSM 11589, a genome-scale metabolic model of Insolitispirillum peregrinum DSM 11589. It holds 3 reactions and 5 genes.
The model file names no subsystems; reactions are grouped by the subsystem or pathway that their identifiers have in BiGG, VMH, KEGG or MetaCyc, so a group may be only a fragment of its pathway.

1. Acyl-CoA dehydrogenase (butanoyl-CoA), EC 1.3.99.2
   Crotonoyl-CoA + H+ + NADH => Butanoyl-CoA + NAD+  (cytosol)
   Genes: WP_076398916.1 or WP_076399674.1

2. Acyl-CoA dehydrogenase (hexanoyl-CoA), EC 1.3.1.44
   H+ + Trans-Hex-2-enoyl-CoA + NADH => Hexanoyl-CoA (n-C6:0CoA) + NAD+  (cytosol)
   Genes: WP_076398916.1 or WP_076399674.1

3. Fatty acid  CoA ligase  tetradecanoate
   ATP + CoA + Tetradecanoate (n-C14:0) => AMP + Diphosphate + Tetradecanoyl-CoA (n-C14:0CoA)  (cytosol)
   Genes: WP_076399673.1 or WP_076400436.1 or WP_084194488.1

Genes: WP_076398916.1, WP_076399674.1, WP_076399673.1, WP_076400436.1, WP_084194488.1